A KEGG organism pathway
Organism: Thioalkalivibrio sulfidiphilus (Prokaryotes > Bacteria > other Gammaproteobacteria > Thioalkalivibrio)
Genes are placed on KEGG's reference pathway by orthology. The organism may not use every step.

## Reaction sequence 1 (genes listed for only part of it)
Step 1: Pyruvate => (R)-2-Methylmalate. Reaction R07399. No gene is listed for this step.
Step 2: (R)-2-Methylmalate <=> 2-Methylmaleate. (R)-2-Methylmalate <=> 2-Methylmaleate + H2O (R03896, EC 4.2.1.35). Catalysed by 3-isopropylmalate/(R)-2-methylmalate dehydratase large subunit: Tgr7_1245; 3-isopropylmalate/(R)-2-methylmalate dehydratase small subunit: Tgr7_1246.
Step 3: 2-Methylmaleate <=> D-erythro-3-Methylmalate. 2-Methylmaleate + H2O <=> D-erythro-3-Methylmalate (R03898, EC 4.2.1.35). Catalysed by 3-isopropylmalate/(R)-2-methylmalate dehydratase large subunit: Tgr7_1245; 3-isopropylmalate/(R)-2-methylmalate dehydratase small subunit: Tgr7_1246.
Step 4: D-erythro-3-Methylmalate <=> 2-Oxobutanoate. 2-Oxobutanoate + CO2 + NADH + H+ <=> D-erythro-3-Methylmalate + NAD+ (R00994, EC 1.1.1.85). Catalysed by 3-isopropylmalate dehydrogenase: Tgr7_1247.

## Further reactions
  Pyruvate => (S)-2-Acetolactate. (S)-2-Acetolactate + CO2 <=> 2 Pyruvate (R00226, EC 2.2.1.6). Catalysed by acetolactate synthase I/II/III large subunit: Tgr7_2158; acetolactate synthase I/III small subunit: Tgr7_2157.
  Itaconate <=> Itaconyl-CoA. ATP + Itaconate + CoA <=> ADP + Orthophosphate + Itaconyl-CoA (R02404, EC 6.2.1.5). Catalysed by succinyl-CoA synthetase alpha subunit: Tgr7_0810; succinyl-CoA synthetase beta subunit: Tgr7_0808.

The pathway described above: C5-Branched dibasic acid metabolism - Thioalkalivibrio sulfidiphilus
KEGG pathway tgr00660
Class: Metabolism > Carbohydrate metabolism
